# Cellular respiration > oxidative phosphorylation > cytochrome c oxidase complex > accessory assembly components > metallochaperone component HCC/SCO1

Organism: Dioscorea dumetorum
Source: MapMan bin assignment (PLAZA 5.0)

Genes assigned to this bin (1):
- DDU693G0822

Identifier: 2.4.5.2.9
Parent bin: Cellular respiration > oxidative phosphorylation > cytochrome c oxidase complex > accessory assembly components
